Transport, extracellular in Actinomyces odontolyticus F0309
Subsystem of AGORA2 Actinomyces odontolyticus F0309, a genome-scale metabolic model of Actinomyces odontolyticus F0309, version 2.01. It holds 142 reactions and 80 genes.

1. 4-aminobenzoic acid transport via proton symport
   4-Aminobenzoate [extracellular space] + proton [extracellular space] => 4-Aminobenzoate [cytosol] + proton [cytosol]

2. N-Acetyl-D-glucosamine transport via PEP:Pyr PTS, EC 2.7.1.69
   N-acetyl-D-glucosamine [extracellular space] + Phosphoenolpyruvate [cytosol] => N-acetyl-D-glucosamine 6-phosphate(2-) [cytosol] + Pyruvate [cytosol]
   Genes: unknown genes and HMPREF0970_RS00500 and unknown gene

3. acetate transporter
   Acetate [extracellular space] <=> Acetate [cytosol]

4. adenine transport in via proton symport
   Adenine [extracellular space] + proton [extracellular space] => Adenine [cytosol] + proton [cytosol]

5. Adenosylcobalamin transport via ABC system
   Adenosylcobalamin [extracellular space] + ATP [cytosol] + Water [cytosol] => Adenosylcobalamin [cytosol] + ADP [cytosol] + proton [cytosol] + hydrogenphosphate [cytosol]
   Genes: 649742.3.1823_56.peg

6. L-alanyl-L-aspartate transport via ABC system
   L-alanyl-L-aspartate [extracellular space] + ATP [cytosol] + Water [cytosol] => ADP [cytosol] + L-alanyl-L-aspartate [cytosol] + proton [cytosol] + hydrogenphosphate [cytosol]
   Genes: HMPREF0970_RS00180 or HMPREF0970_RS01370 or HMPREF0970_RS01375 or (HMPREF0970_RS02730 or HMPREF0970_RS10445) or (HMPREF0970_RS03050 or HMPREF0970_RS01360)

7. L-alanyl-L-glutamine transport via ABC system
   L-alanyl-L-glutamine [extracellular space] + ATP [cytosol] + Water [cytosol] => ADP [cytosol] + L-alanyl-L-glutamine [cytosol] + proton [cytosol] + hydrogenphosphate [cytosol]
   Genes: HMPREF0970_RS00180 or HMPREF0970_RS01370 or HMPREF0970_RS01375 or (HMPREF0970_RS10445 or HMPREF0970_RS02730) or (HMPREF0970_RS01360 or HMPREF0970_RS03050)

8. L-alanyl-L-glutamate transport via ABC system
   L-alanyl-L-glutamate [extracellular space] + ATP [cytosol] + Water [cytosol] => ADP [cytosol] + L-alanyl-L-glutamate [cytosol] + proton [cytosol] + hydrogenphosphate [cytosol]
   Genes: HMPREF0970_RS00180 or HMPREF0970_RS01370 or HMPREF0970_RS01375 or (HMPREF0970_RS10445 or HMPREF0970_RS02730) or (HMPREF0970_RS03050 or HMPREF0970_RS01360)

9. L-alanylglycine transport via ABC system
   L-alanylglycine [extracellular space] + ATP [cytosol] + Water [cytosol] => ADP [cytosol] + L-alanylglycine [cytosol] + proton [cytosol] + hydrogenphosphate [cytosol]
   Genes: HMPREF0970_RS00180 or HMPREF0970_RS01370 or HMPREF0970_RS01375 or (HMPREF0970_RS02730 or HMPREF0970_RS10445) or (HMPREF0970_RS03050 or HMPREF0970_RS01360)

10. L-alanyl-L-histidine transport via ABC system
   L-alanyl-L-histidine [extracellular space] + ATP [cytosol] + Water [cytosol] => ADP [cytosol] + L-alanyl-L-histidine [cytosol] + proton [cytosol] + hydrogenphosphate [cytosol]
   Genes: HMPREF0970_RS00180 or HMPREF0970_RS01370 or HMPREF0970_RS01375 or (HMPREF0970_RS10445 or HMPREF0970_RS02730) or (HMPREF0970_RS01360 or HMPREF0970_RS03050)

11. L-alanyl-L-leucine transport via ABC system
   L-alanyl-L-leucine [extracellular space] + ATP [cytosol] + Water [cytosol] => ADP [cytosol] + L-alanyl-L-leucine [cytosol] + proton [cytosol] + hydrogenphosphate [cytosol]
   Genes: HMPREF0970_RS00180 or HMPREF0970_RS01370 or HMPREF0970_RS01375 or (HMPREF0970_RS10445 or HMPREF0970_RS02730) or (HMPREF0970_RS03050 or HMPREF0970_RS01360)

12. Transport of Alanine via Pat4
   L-alanine [extracellular space] <=> L-alanine [cytosol]
   Genes: 649742.3.1388.peg

13. L-alanyl-L-threonine transport via ABC system
   L-alanyl-L-threonine [extracellular space] + ATP [cytosol] + Water [cytosol] => ADP [cytosol] + L-alanyl-L-threonine [cytosol] + proton [cytosol] + hydrogenphosphate [cytosol]
   Genes: HMPREF0970_RS00180 or HMPREF0970_RS01370 or HMPREF0970_RS01375 or (HMPREF0970_RS10445 or HMPREF0970_RS02730) or (HMPREF0970_RS03050 or HMPREF0970_RS01360)

14. Alanine-Sodium Symporter
   L-alanine [extracellular space] + Sodium [extracellular space] => L-alanine [cytosol] + Sodium [cytosol]
   Genes: HMPREF0970_RS00400 or HMPREF0970_RS02785

15. Allatoin transport in via proton symport
   Allantoin [extracellular space] + proton [extracellular space] <=> Allantoin [cytosol] + proton [cytosol]
   Genes: HMPREF0970_RS02795 or WP_039929306.1

16. arbutin transport via PEP:Pyr PTS
   Arbutin [extracellular space] + Phosphoenolpyruvate [cytosol] => Arbutin 6-phosphate [cytosol] + Pyruvate [cytosol]
   Genes: HMPREF0970_RS02565 and HMPREF0970_RS02565 and HMPREF0970_RS00500 and HMPREF0970_RS02565 and unknown gene

17. L-arabinose transport via ABC system, EC 3.6.3.17
   L-arabinose [extracellular space] + ATP [cytosol] + Water [cytosol] => ADP [cytosol] + L-arabinose [cytosol] + proton [cytosol] + hydrogenphosphate [cytosol]
   Genes: HMPREF0970_RS01395 or HMPREF0970_RS01390 or HMPREF0970_RS01385

18. L-arganine reversible transport via proton symport
   L-arginine [extracellular space] + proton [extracellular space] <=> L-arginine [cytosol] + proton [cytosol]

19. L-asparagine reversible transport via proton symport
   L-asparagine [extracellular space] + proton [extracellular space] <=> L-asparagine [cytosol] + proton [cytosol]

20. L-aspartate reversible transport via proton symport
   L-aspartate [extracellular space] + proton [extracellular space] <=> L-aspartate [cytosol] + proton [cytosol]

21. Biotin transport via ABC system
   ATP [cytosol] + Biotin [extracellular space] + Water [cytosol] => ADP [cytosol] + Biotin [cytosol] + proton [cytosol] + hydrogenphosphate [cytosol]
   Genes: 649742.3.955_16.peg

22. Calcium transport via proton antiport, irreversible
   calcium(2+) [extracellular space] + proton [cytosol] => calcium(2+) [cytosol] + proton [extracellular space]

23. Cob(1)alamin transport via ABC system, EC 3.6.3.33
   ATP [cytosol] + Cob(I)alamin [extracellular space] + Water [cytosol] => ADP [cytosol] + Cob(I)alamin [cytosol] + proton [cytosol] + hydrogenphosphate [cytosol]
   Genes: HMPREF0970_RS09910 and unknown genes

24. Cob(II)alamin transport via ABC system
   ATP [cytosol] + Cob(II)alamin [extracellular space] + Water [cytosol] => ADP [cytosol] + Cob(II)alamin [cytosol] + proton [cytosol] + hydrogenphosphate [cytosol]
   Genes: unknown genes and HMPREF0970_RS09910

25. cadmium transport out via ABC system, EC 3.6.3.3, 3.6.3.46
   ATP [cytosol] + Cadmium [cytosol] + Water [cytosol] => ADP [cytosol] + Cadmium [extracellular space] + proton [cytosol] + hydrogenphosphate [cytosol]
   Genes: HMPREF0970_RS09845 or HMPREF0970_RS05595

26. cadmium transport out via antiport, reversible
   Cadmium [cytosol] + proton [extracellular space] + potassium [extracellular space] <=> Cadmium [extracellular space] + proton [cytosol] + potassium [cytosol]
   Genes: HMPREF0970_RS04175

27. potassium transport via uniport reversible (facilitated diffusion)
   potassium [extracellular space] <=> potassium [cytosol]

28. potassium proton antiporter irreversible
   proton [extracellular space] + potassium [cytosol] => proton [cytosol] + potassium [extracellular space]
   Genes: HMPREF0970_RS06690 or (HMPREF0970_RS08200 or HMPREF0970_RS06680 or HMPREF0970_RS08205)

29. Zinc transport out via antiport
   proton [extracellular space] + potassium [extracellular space] + Zinc [cytosol] <=> proton [cytosol] + potassium [cytosol] + Zinc [extracellular space]
   Genes: HMPREF0970_RS04175

30. zinc transport via ABC system, EC 3.6.3.5
   ATP [cytosol] + Water [cytosol] + Zinc [extracellular space] => ADP [cytosol] + proton [cytosol] + hydrogenphosphate [cytosol] + Zinc [cytosol]
   Genes: HMPREF0970_RS02485 and (HMPREF0970_RS00440 or HMPREF0970_RS02495 or HMPREF0970_RS05970) and (HMPREF0970_RS05960 or HMPREF0970_RS02490)

31. L-cysteinylglycine transport via ABC system
   ATP [cytosol] + L-cysteinylglycine [extracellular space] + Water [cytosol] => ADP [cytosol] + L-cysteinylglycine [cytosol] + proton [cytosol] + hydrogenphosphate [cytosol]
   Genes: HMPREF0970_RS00180 or HMPREF0970_RS01370 or HMPREF0970_RS01375 or (HMPREF0970_RS02730 or HMPREF0970_RS10445) or (HMPREF0970_RS03050 or HMPREF0970_RS01360)

32. CO2 Transporter via Diffusion
   Carbon dioxide [extracellular space] <=> Carbon dioxide [cytosol]

33. cobalt transport in/out via permease (no H+)
   Co2+ [cytosol] <=> Co2+ [extracellular space]

34. cytosine transport in via proton symport
   cytosine [extracellular space] + proton [extracellular space] => cytosine [cytosol] + proton [cytosol]
   Genes: HMPREF0970_RS02795

35. L-cysteine reversible transport via proton symport
   L-cysteine [extracellular space] + proton [extracellular space] <=> L-cysteine [cytosol] + proton [cytosol]

36. D-Alanine Transport via Proton Symport
   D-alanine [extracellular space] + proton [extracellular space] <=> D-alanine [cytosol] + proton [cytosol]
   Genes: HMPREF0970_RS05765 or (HMPREF0970_RS05765 and unknown gene)

37. Dextrin uptake via ABC transporter
   ATP [cytosol] + Dextrin [extracellular space] + Water [cytosol] => ADP [cytosol] + Dextrin [cytosol] + proton [cytosol] + hydrogenphosphate [cytosol]

38. Gemcitabine (2,2-difluorodeoxycytidine) Purine nucleoside ABC transporter
   ATP [cytosol] + Gemcitabine [extracellular space] + Water [cytosol] => ADP [cytosol] + Gemcitabine [cytosol] + proton [cytosol] + hydrogenphosphate [cytosol]

39. 2,2-Difluorodeoxyuridine export
   2,2-Difluorodeoxyuridine [cytosol] => 2,2-Difluorodeoxyuridine [extracellular space]

40. Deoxyribose transport via ABC system
   ATP [cytosol] + 2-deoxy-D-ribose [extracellular space] + Water [cytosol] => ADP [cytosol] + 2-deoxy-D-ribose [cytosol] + proton [cytosol] + hydrogenphosphate [cytosol]
   Genes: (HMPREF0970_RS00330 or HMPREF0970_RS04385 or HMPREF0970_RS05865 or HMPREF0970_RS05860) and unknown gene and (HMPREF0970_RS00325 or HMPREF0970_RS05870) and unknown gene

41. d_Serine transport via proton symport
   proton [extracellular space] + D-serine [extracellular space] <=> proton [cytosol] + D-serine [cytosol]
   Genes: HMPREF0970_RS05765

42. D-Lactate Transport via Proton Symport
   proton [extracellular space] + D-lactate [extracellular space] <=> proton [cytosol] + D-lactate [cytosol]

43. iron (III) transport via ABC system, EC 3.6.3.30
   ATP [cytosol] + Fe3+ [extracellular space] + Water [cytosol] => ADP [cytosol] + Fe3+ [cytosol] + proton [cytosol] + hydrogenphosphate [cytosol]

44. iron (III) dicitrate transport via ABC system
   ATP [cytosol] + 2 Citrate [extracellular space] + Fe3+ [extracellular space] + Water [cytosol] => ADP [cytosol] + 2 Citrate [cytosol] + Fe3+ [cytosol] + proton [cytosol] + hydrogenphosphate [cytosol]
   Genes: HMPREF0970_RS08525 or (HMPREF0970_RS08530 or HMPREF0970_RS08535)

45. Folate transport via ECF transporter
   ATP [cytosol] + Folate [extracellular space] + Water [cytosol] => ADP [cytosol] + Folate [cytosol] + proton [cytosol] + hydrogenphosphate [cytosol]

46. formate transport via diffusion
   Formate [extracellular space] <=> Formate [cytosol]

47. D-fructose transport via PEP:Pyr PTS
   D-Fructose [extracellular space] + Phosphoenolpyruvate [cytosol] => D-Fructose 1-phosphate [cytosol] + Pyruvate [cytosol]
   Genes: unknown genes and HMPREF0970_RS00500 and unknown genes

48. fumarate irreversible transport via symport
   Fumarate [extracellular space] + proton [extracellular space] => Fumarate [cytosol] + proton [cytosol]

49. Galactitol transport via PEP:Pyr PTS
   galactitol [extracellular space] + Phosphoenolpyruvate [cytosol] => Galactitol 1-phosphate [cytosol] + Pyruvate [cytosol]
   Genes: unknown genes and HMPREF0970_RS00500

50. Galactose Transport (Uniport)
   D-Galactose [extracellular space] <=> D-Galactose [cytosol]

51. D-glucosamine transport via PEP:Pyr PTS
   D-Glucosamine [extracellular space] + Phosphoenolpyruvate [cytosol] => D-Glucosamine 6-phosphate [cytosol] + Pyruvate [cytosol]
   Genes: HMPREF0970_RS00500 and unknown gene

52. Glycoaldehydye reversible transport
   glycolaldehyde [extracellular space] <=> glycolaldehyde [cytosol]

53. D-glucose transport via ABC system, EC 3.6.3.17
   ATP [cytosol] + D-glucose [extracellular space] + Water [cytosol] => ADP [cytosol] + D-glucose [cytosol] + proton [cytosol] + hydrogenphosphate [cytosol]

54. D-glucose transport via PEP:Pyr PTS
   D-glucose [extracellular space] + Phosphoenolpyruvate [cytosol] => D-Glucose 6-phosphate [cytosol] + Pyruvate [cytosol]
   Genes: HMPREF0970_RS00500 and unknown genes

55. L-glutamate transport via proton symport, reversible
   L-glutamate [extracellular space] + proton [extracellular space] <=> L-glutamate [cytosol] + proton [cytosol]
   Genes: HMPREF0970_RS04270

56. Glycyl-L-asparagine transport via ABC system
   ATP [cytosol] + Glycyl-L-asparagine [extracellular space] + Water [cytosol] => ADP [cytosol] + Glycyl-L-asparagine [cytosol] + proton [cytosol] + hydrogenphosphate [cytosol]
   Genes: HMPREF0970_RS00180 or HMPREF0970_RS01370 or HMPREF0970_RS01375 or (HMPREF0970_RS10445 or HMPREF0970_RS02730) or (HMPREF0970_RS03050 or HMPREF0970_RS01360)

57. Glycyl-L-aspartate transport via ABC system
   ATP [cytosol] + Glycyl-L-aspartate [extracellular space] + Water [cytosol] => ADP [cytosol] + Glycyl-L-aspartate [cytosol] + proton [cytosol] + hydrogenphosphate [cytosol]
   Genes: HMPREF0970_RS00180 or HMPREF0970_RS01370 or HMPREF0970_RS01375 or (HMPREF0970_RS02730 or HMPREF0970_RS10445) or (HMPREF0970_RS03050 or HMPREF0970_RS01360)

58. Glycine betaine transport via ABC system
   ATP [cytosol] + glycine betaine [extracellular space] + Water [cytosol] => ADP [cytosol] + glycine betaine [cytosol] + proton [cytosol] + hydrogenphosphate [cytosol]
   Genes: HMPREF0970_RS10425 or HMPREF0970_RS10440 or HMPREF0970_RS10435

59. sn-Glycerol 3-phosphate transport via ABC system, EC 3.6.3.20
   ATP [cytosol] + Glycerol 3-phosphate [extracellular space] + Water [cytosol] => ADP [cytosol] + Glycerol 3-phosphate [cytosol] + proton [cytosol] + hydrogenphosphate [cytosol]
   Genes: HMPREF0970_RS05080

60. Gly-Cys ABC transporter
   ATP [cytosol] + Gly-Cys [extracellular space] + Water [cytosol] => ADP [cytosol] + Gly-Cys [cytosol] + proton [cytosol] + hydrogenphosphate [cytosol]
   Genes: HMPREF0970_RS00180 or HMPREF0970_RS01370 or HMPREF0970_RS01375 or (HMPREF0970_RS10445 or HMPREF0970_RS02730) or (HMPREF0970_RS01360 or HMPREF0970_RS03050)

61. Glycerol Transport via Channel
   Glycerol [cytosol] <=> Glycerol [extracellular space]
   Genes: HMPREF0970_RS04960

62. Glycyl-L-glutamine transport via ABC system
   ATP [cytosol] + Glycyl-L-glutamine [extracellular space] + Water [cytosol] => ADP [cytosol] + Glycyl-L-glutamine [cytosol] + proton [cytosol] + hydrogenphosphate [cytosol]
   Genes: HMPREF0970_RS00180 or HMPREF0970_RS01370 or HMPREF0970_RS01375 or (HMPREF0970_RS10445 or HMPREF0970_RS02730) or (HMPREF0970_RS01360 or HMPREF0970_RS03050)

63. Glycyl-L-glutamate transport via ABC system
   ATP [cytosol] + Glycyl-L-glutamate [extracellular space] + Water [cytosol] => ADP [cytosol] + Glycyl-L-glutamate [cytosol] + proton [cytosol] + hydrogenphosphate [cytosol]
   Genes: HMPREF0970_RS00180 or HMPREF0970_RS01370 or HMPREF0970_RS01375 or (HMPREF0970_RS10445 or HMPREF0970_RS02730) or (HMPREF0970_RS01360 or HMPREF0970_RS03050)

64. Transport of Glycylleucine by the Apical Pept1 Amino Acid Transporters
   Glycylleucine [extracellular space] + proton [extracellular space] => Glycylleucine [cytosol] + proton [cytosol]
   Genes: HMPREF0970_RS00180 or HMPREF0970_RS01370 or HMPREF0970_RS01375 or (HMPREF0970_RS10445 or HMPREF0970_RS02730) or (HMPREF0970_RS03050 or HMPREF0970_RS01360)

65. Glycyl-L-methionine transport via ABC system
   ATP [cytosol] + Glycyl-L-methionine [extracellular space] + Water [cytosol] => ADP [cytosol] + Glycyl-L-methionine [cytosol] + proton [cytosol] + hydrogenphosphate [cytosol]
   Genes: HMPREF0970_RS00180 or HMPREF0970_RS01370 or HMPREF0970_RS01375 or (HMPREF0970_RS02730 or HMPREF0970_RS10445) or (HMPREF0970_RS01360 or HMPREF0970_RS03050)

66. Glycyl-L-phenylalanine transport via ABC system
   ATP [cytosol] + Glycylphenylalanine [extracellular space] + Water [cytosol] => ADP [cytosol] + Glycylphenylalanine [cytosol] + proton [cytosol] + hydrogenphosphate [cytosol]
   Genes: HMPREF0970_RS00180 or HMPREF0970_RS01370 or HMPREF0970_RS01375 or (HMPREF0970_RS10445 or HMPREF0970_RS02730) or (HMPREF0970_RS03050 or HMPREF0970_RS01360)

67. Glycyl-L-proline transport via ABC system
   ATP [cytosol] + Glycylproline [extracellular space] + Water [cytosol] => ADP [cytosol] + Glycylproline [cytosol] + proton [cytosol] + hydrogenphosphate [cytosol]
   Genes: HMPREF0970_RS00180 or HMPREF0970_RS01370 or HMPREF0970_RS01375 or (HMPREF0970_RS02730 or HMPREF0970_RS10445) or (HMPREF0970_RS03050 or HMPREF0970_RS01360)

68. Glycyl-L-tyrosine transport via ABC system
   ATP [cytosol] + Glycyl-L-tyrosine [extracellular space] + Water [cytosol] => ADP [cytosol] + Glycyl-L-tyrosine [cytosol] + proton [cytosol] + hydrogenphosphate [cytosol]
   Genes: HMPREF0970_RS00180 or HMPREF0970_RS01370 or HMPREF0970_RS01375 or (HMPREF0970_RS10445 or HMPREF0970_RS02730) or (HMPREF0970_RS01360 or HMPREF0970_RS03050)

69. Glycine Reversible Transport via Proton Symport
   Glycine [extracellular space] + proton [extracellular space] <=> Glycine [cytosol] + proton [cytosol]
   Genes: 649742.3.1388_7.peg

70. guanine transport in via proton symport
   Guanine [extracellular space] + proton [extracellular space] => Guanine [cytosol] + proton [cytosol]

71. H2O Transport via Diffusion
   Water [extracellular space] <=> Water [cytosol]

72. Heme transport via ABC system, EC 3.6.3.41
   ATP [cytosol] + Water [cytosol] + Protoheme [extracellular space] => ADP [cytosol] + proton [cytosol] + Protoheme [cytosol] + hydrogenphosphate [cytosol]

73. Mercury (Hg+2) ABC transporter
   ATP [cytosol] + Water [cytosol] + Hg2+ [cytosol] => ADP [cytosol] + proton [cytosol] + Hg2+ [extracellular space] + hydrogenphosphate [cytosol]
   Genes: HMPREF0970_RS09845 or HMPREF0970_RS05595

74. L-histidine reversible transport via proton symport
   proton [extracellular space] + L-histidine [extracellular space] <=> proton [cytosol] + L-histidine [cytosol]

75. Hydroxymethylpyrimidine transport via ABC
   4-Amino-5-hydroxymethyl-2-methylpyrimidine [extracellular space] + ATP [cytosol] + Water [cytosol] => 4-Amino-5-hydroxymethyl-2-methylpyrimidine [cytosol] + ADP [cytosol] + proton [cytosol] + hydrogenphosphate [cytosol]
   Genes: 649742.3.1384_33.peg or 649742.3.1387_30.peg

76. Hypoxanthine Transport
   Hypoxanthine [extracellular space] <=> Hypoxanthine [cytosol]
   Genes: HMPREF0970_RS04900

77. L-isoleucine reversible transport via proton symport
   proton [extracellular space] + L-isoleucine [extracellular space] <=> proton [cytosol] + L-isoleucine [cytosol]
   Genes: HMPREF0970_RS08650

78. Transport of L-Isoleucine  via Sodium Symport
   L-isoleucine [extracellular space] + Sodium [extracellular space] => L-isoleucine [cytosol] + Sodium [cytosol]
   Genes: 649742.3.1745_27.peg

79. Transport of Inositol via Proton Symport, EC 2.6.1.42
   proton [extracellular space] + myo-inositol [extracellular space] <=> proton [cytosol] + myo-inositol [cytosol]
   Genes: HMPREF0970_RS01095

80. Lactulose transport via proton symport
   proton [extracellular space] + Lactulose [extracellular space] <=> proton [cytosol] + Lactulose [cytosol]

81. L-leucine reversible transport via proton symport
   proton [extracellular space] + L-leucine [extracellular space] <=> proton [cytosol] + L-leucine [cytosol]
   Genes: HMPREF0970_RS08650

82. Transport of L-Leucine via Sodium Symport
   L-leucine [extracellular space] + Sodium [extracellular space] => L-leucine [cytosol] + Sodium [cytosol]
   Genes: 649742.3.1745_27.peg

83. L-Lactate Reversible Transport via Proton Symport
   proton [extracellular space] + L-lactate [extracellular space] <=> proton [cytosol] + L-lactate [cytosol]
   Genes: HMPREF0970_RS02445

84. maltohexaose transport via ABC system
   ATP [cytosol] + Water [cytosol] + Maltohexaose [extracellular space] => ADP [cytosol] + proton [cytosol] + Maltohexaose [cytosol] + hydrogenphosphate [cytosol]
   Genes: HMPREF0970_RS02510 or HMPREF0970_RS02515 or HMPREF0970_RS02505

85. Maltotriose transport via ABC system, EC 3.6.3
   ATP [cytosol] + Water [cytosol] + maltotriose [extracellular space] => ADP [cytosol] + proton [cytosol] + maltotriose [cytosol] + hydrogenphosphate [cytosol]
   Genes: HMPREF0970_RS02510 and unknown gene and HMPREF0970_RS02505 and HMPREF0970_RS02515

86. maltose transport via ABC system, EC 3.6.3.19
   ATP [cytosol] + Water [cytosol] + Maltose [extracellular space] => ADP [cytosol] + proton [cytosol] + Maltose [cytosol] + hydrogenphosphate [cytosol]
   Genes: HMPREF0970_RS02505 and HMPREF0970_RS02515 and HMPREF0970_RS02510

87. maltose transport via PEP:Pyr PTS
   Maltose [extracellular space] + Phosphoenolpyruvate [cytosol] => Maltose 6-phosphate [cytosol] + Pyruvate [cytosol]
   Genes: unknown genes and HMPREF0970_RS00500 and unknown gene

88. mannotriose transport via ABC transporter
   ATP [cytosol] + Water [cytosol] + mannotriose (beta-1,4) [extracellular space] => ADP [cytosol] + proton [cytosol] + mannotriose (beta-1,4) [cytosol] + hydrogenphosphate [cytosol]

89. D-mannose transport via PEP:Pyr PTS
   D-Mannose [extracellular space] + Phosphoenolpyruvate [cytosol] => D-Mannose 6-phosphate [cytosol] + Pyruvate [cytosol]
   Genes: HMPREF0970_RS00500 and unknown genes

90. L-methionyl-L-alanine transport via ABC system
   ATP [cytosol] + Water [cytosol] + L-methionyl-L-alanine [extracellular space] => ADP [cytosol] + proton [cytosol] + L-methionyl-L-alanine [cytosol] + hydrogenphosphate [cytosol]
   Genes: HMPREF0970_RS00180 or HMPREF0970_RS01370 or HMPREF0970_RS01375 or (HMPREF0970_RS10445 or HMPREF0970_RS02730) or (HMPREF0970_RS03050 or HMPREF0970_RS01360)

91. D-methionine transport via ABC system
   ATP [cytosol] + Water [cytosol] + D-Methionine [extracellular space] => ADP [cytosol] + proton [cytosol] + D-Methionine [cytosol] + hydrogenphosphate [cytosol]
   Genes: HMPREF0970_RS10365 and unknown gene and HMPREF0970_RS10360

92. L-methionine S-oxide transport via ABC system
   ATP [cytosol] + Water [cytosol] + L-Methionine Sulfoxide [extracellular space] => ADP [cytosol] + proton [cytosol] + L-Methionine Sulfoxide [cytosol] + hydrogenphosphate [cytosol]
   Genes: HMPREF0970_RS10365 and unknown gene and HMPREF0970_RS10360

93. L-methionine R-oxide transport via ABC system
   ATP [cytosol] + Water [cytosol] + L-methionine-R-sulfoxide [extracellular space] => ADP [cytosol] + proton [cytosol] + L-methionine-R-sulfoxide [cytosol] + hydrogenphosphate [cytosol]
   Genes: HMPREF0970_RS10365 and unknown gene and HMPREF0970_RS10360

94. L-methionine transport via ABC system
   ATP [cytosol] + Water [cytosol] + L-methionine [extracellular space] => ADP [cytosol] + proton [cytosol] + L-methionine [cytosol] + hydrogenphosphate [cytosol]
   Genes: 649742.3.1911_25.peg or 649742.3.1912_24.peg or 649742.3.1913_23.peg

95. Menaquinone Secretion/ Uptake (Menaquinone 8)
   Menaquinone 8 [cytosol] <=> Menaquinone 8 [extracellular space]

96. mannitol transport via PEP:Pyr PTS
   D-Mannitol [extracellular space] + Phosphoenolpyruvate [cytosol] => D-Mannitol 1-phosphate [cytosol] + Pyruvate [cytosol]
   Genes: unknown gene and HMPREF0970_RS00500 and unknown genes

97. manganese transport via ABC system, EC 3.6.3.35
   ATP [cytosol] + Water [cytosol] + Mn2+ [extracellular space] => ADP [cytosol] + proton [cytosol] + Mn2+ [cytosol] + hydrogenphosphate [cytosol]
   Genes: unknown gene and HMPREF0970_RS05955 and unknown genes

98. manganese transport in via proton symport
   proton [extracellular space] + Mn2+ [extracellular space] => proton [cytosol] + Mn2+ [cytosol]
   Genes: HMPREF0970_RS02280

99. Nicotinic acid transport by proton symport reversible
   proton [cytosol] + Nicotinate [cytosol] <=> proton [extracellular space] + Nicotinate [extracellular space]

100. Sodium Proton Antiporter (H:Na Is 1:1)
   proton [extracellular space] + Sodium [cytosol] <=> proton [cytosol] + Sodium [extracellular space]
   Genes: HMPREF0970_RS00770 or (HMPREF0970_RS00770 and (HMPREF0970_RS05835 or HMPREF0970_RS05830 or WP_039929635.1))

101. Transport of Ammonium ion, EC 3.2.1.18
   Ammonium [extracellular space] <=> Ammonium [cytosol]

102. nitrate transport in via nitrite antiport
   Nitrite [cytosol] + Nitrate [extracellular space] => Nitrite [extracellular space] + Nitrate [cytosol]
   Genes: 649742.3.1901_11.peg

103. O2 transport in via diffusion
   O2 [extracellular space] => O2 [cytosol]

104. Lead (Pb+2) ABC transporter
   ATP [cytosol] + Water [cytosol] + Lead [cytosol] => ADP [cytosol] + proton [cytosol] + Lead [extracellular space] + hydrogenphosphate [cytosol]
   Genes: HMPREF0970_RS05595 or HMPREF0970_RS09845

105. Transport of Orthophosphate, EC 3.2.1.18
   proton [extracellular space] + hydrogenphosphate [extracellular space] <=> proton [cytosol] + hydrogenphosphate [cytosol]
   Genes: HMPREF0970_RS05325

106. Pantothenate transport via ECF transporter
   ATP [cytosol] + Water [cytosol] + (R)-Pantothenate [extracellular space] => ADP [cytosol] + proton [cytosol] + hydrogenphosphate [cytosol] + (R)-Pantothenate [cytosol]

107. Diphosphate export via proton symport
   proton [cytosol] + Diphosphate [cytosol] => proton [extracellular space] + Diphosphate [extracellular space]
   Genes: HMPREF0970_RS05325

108. L-proline transport via ABC system
   ATP [cytosol] + Water [cytosol] + L-proline [extracellular space] => ADP [cytosol] + proton [cytosol] + hydrogenphosphate [cytosol] + L-proline [cytosol]
   Genes: HMPREF0970_RS10425 or HMPREF0970_RS10440

109. Pyridoxamine transport via ECF transporter
   ATP [cytosol] + Water [cytosol] + Pyridoxamine [extracellular space] => ADP [cytosol] + proton [cytosol] + hydrogenphosphate [cytosol] + Pyridoxamine [cytosol]

110. Pyridoxine transport via ECF transporter
   ATP [cytosol] + Water [cytosol] + Pyridoxine [extracellular space] => ADP [cytosol] + proton [cytosol] + hydrogenphosphate [cytosol] + Pyridoxine [cytosol]

111. Riboflavin Transport (ATP Dependent)
   ATP [cytosol] + Water [cytosol] + Riboflavin [extracellular space] => ADP [cytosol] + proton [cytosol] + hydrogenphosphate [cytosol] + Riboflavin [cytosol]
   Genes: 649742.3."1799_29.peg or 649742.3.1800_28".peg

112. salicin transport via PEP:Pyr PTS
   Phosphoenolpyruvate [cytosol] + Salicin [extracellular space] => Pyruvate [cytosol] + Salicin 6-phosphate [cytosol]
   Genes: HMPREF0970_RS02565 and HMPREF0970_RS02565 and HMPREF0970_RS00500 and HMPREF0970_RS02565 and unknown gene

113. D sorbitol transport via PEPPyr PTS
   Phosphoenolpyruvate [cytosol] + D-glucitol [extracellular space] => Pyruvate [cytosol] + D-Sorbitol 6-phosphate [cytosol]
   Genes: unknown gene and HMPREF0970_RS00500 and unknown genes

114. L-serine reversible transport via proton symport
   proton [extracellular space] + L-serine [extracellular space] <=> proton [cytosol] + L-serine [cytosol]
   Genes: HMPREF0970_RS05765

115. sulfate transport in via proton symport
   proton [extracellular space] + sulfate [extracellular space] <=> proton [cytosol] + sulfate [cytosol]

116. spermidine transport via ABC system, EC 3.6.3.31
   ATP [cytosol] + Water [cytosol] + Spermidine [extracellular space] => ADP [cytosol] + proton [cytosol] + hydrogenphosphate [cytosol] + Spermidine [cytosol]

117. stachyose transport via ABC system (import)
   ATP [cytosol] + Water [cytosol] + Stachyose [extracellular space] => ADP [cytosol] + proton [cytosol] + hydrogenphosphate [cytosol] + Stachyose [cytosol]

118. succinate transport via proton symport
   proton [extracellular space] + Succinate [extracellular space] <=> proton [cytosol] + Succinate [cytosol]

119. sucrose transport via PEP:Pyr PTS, EC 2.7.1.69
   Phosphoenolpyruvate [cytosol] + Sucrose [extracellular space] => Pyruvate [cytosol] + Sucrose 6-phosphate [cytosol]
   Genes: HMPREF0970_RS00500 and HMPREF0970_RS00480 and HMPREF0970_RS00480 and unknown gene

120. Thiamine Transport in via Proton Antiport
   proton [cytosol] + Thiamin [extracellular space] <=> proton [extracellular space] + Thiamin [cytosol]
   Genes: HMPREF0970_RS02795

121. L-threonine reversible transport via proton symport
   proton [extracellular space] + L-threonine [extracellular space] <=> proton [cytosol] + L-threonine [cytosol]

122. trehalose transport via PEP:Pyr PTS, EC 2.7.1.69
   Phosphoenolpyruvate [cytosol] + Trehalose [extracellular space] => Pyruvate [cytosol] + alpha,alpha-Trehalose 6-phosphate [cytosol]
   Genes: unknown genes and HMPREF0970_RS00500

123. uracil transport in via proton symport
   proton [extracellular space] + uracil [extracellular space] => proton [cytosol] + uracil [cytosol]
   Genes: HMPREF0970_RS02795

124. Urea Transport via Facilitate Diffusion
   Urea [extracellular space] <=> Urea [cytosol]

125. L-valine reversible transport via proton symport
   proton [extracellular space] + L-valine [extracellular space] <=> proton [cytosol] + L-valine [cytosol]
   Genes: HMPREF0970_RS08650

126. L-Valine Transport in via Sodium Symport
   Sodium [extracellular space] + L-valine [extracellular space] => Sodium [cytosol] + L-valine [cytosol]
   Genes: 649742.3.1745_27.peg

127. xanthine transport in via proton symport
   proton [extracellular space] + Xanthine [extracellular space] => proton [cytosol] + Xanthine [cytosol]
   Genes: 649742.3.122.peg

128. D-xylose transport via ABC system
   ATP [cytosol] + Water [cytosol] + aldehydo-D-xylose [extracellular space] => ADP [cytosol] + proton [cytosol] + hydrogenphosphate [cytosol] + aldehydo-D-xylose [cytosol]

129. Major Facilitator (Mfs) Tcdb:2.A.18.6.3
   L-glutamate [extracellular space] + Sodium [extracellular space] => L-glutamate [cytosol] + Sodium [cytosol]
   Genes: HMPREF0970_RS04270

130. Major Facilitator(MFS) TCDB:2.A.1.14.6
   Chloride [extracellular space] <=> Chloride [cytosol]
   Genes: WP_003796440.1 or WP_003797175.1

131. 7-Aminoclonazepam transport, reversible, hypothetical reaction
   7-Aminoclonazepam [extracellular space] <=> 7-Aminoclonazepam [cytosol]

132. 7-Amino Nitrozepam transport, reversible, hypothetical reaction
   7-Amino Nitrozepam [extracellular space] <=> 7-Amino Nitrozepam [cytosol]

133. Chloramphenicol transport, reversible, hypothetical reaction
   Chloramphenicol [extracellular space] <=> Chloramphenicol [cytosol]

134. Clonazepam transport, reversible, hypothetical reaction
   Clonazepam [extracellular space] <=> Clonazepam [cytosol]

135. Nitrosochloramphenicol transport, reversible, hypothetical reaction
   Nitrosochloramphenicol [extracellular space] <=> Nitrosochloramphenicol [cytosol]

136. Nitrazepam transport, reversible, hypothetical reaction
   Nitrazepam, Benzalin, Neozepam [extracellular space] <=> Nitrazepam, Benzalin, Neozepam [cytosol]

137. Copper transport via ABC system, EC 3.6.3.4
   ATP [cytosol] + Cu2+ [extracellular space] + Water [cytosol] => ADP [cytosol] + Cu2+ [cytosol] + proton [cytosol] + hydrogenphosphate [cytosol]
   Genes: HMPREF0970_RS05595 or HMPREF0970_RS09845

138. Copper export via ATPase, EC 3.6.3, 3.6.3.4
   ATP [cytosol] + Cu2+ [cytosol] + Water [cytosol] => ADP [cytosol] + Cu2+ [extracellular space] + proton [cytosol] + hydrogenphosphate [cytosol]
   Genes: HMPREF0970_RS05595 or HMPREF0970_RS09845

139. magnesium transport via ABC system, EC 3.6.3.2
   ATP [cytosol] + Water [cytosol] + magnesium [extracellular space] => ADP [cytosol] + proton [cytosol] + magnesium [cytosol] + hydrogenphosphate [cytosol]

140. magnesium transport in/out via permease (no H+)
   magnesium [cytosol] <=> magnesium [extracellular space]
   Genes: WP_003794108.1

141. D-ribose transport out via ABC system
   ATP [cytosol] + Water [cytosol] + D-ribose [cytosol] => ADP [cytosol] + proton [cytosol] + hydrogenphosphate [cytosol] + D-ribose [extracellular space]
   Genes: unknown gene and (HMPREF0970_RS00330 or HMPREF0970_RS05865 or HMPREF0970_RS05860 or HMPREF0970_RS04385) and unknown gene and (HMPREF0970_RS00325 or HMPREF0970_RS05870)

142. D-ribose transport via ABC system, EC 3.6.3.17
   ATP [cytosol] + Water [cytosol] + D-ribose [extracellular space] => ADP [cytosol] + proton [cytosol] + hydrogenphosphate [cytosol] + D-ribose [cytosol]
   Genes: (HMPREF0970_RS05865 or HMPREF0970_RS05860 or HMPREF0970_RS04385 or HMPREF0970_RS00330) and unknown gene and (HMPREF0970_RS05870 or HMPREF0970_RS00325) and unknown gene